Malonyl-CoA biosynthesis in Ginsengibacter hankyongi

Class: Lipid metabolism. Proteins placed by automatic annotation (unreviewed entries).

Sub-pathway: malonyl-CoA from acetyl-CoA
Step 1 of 1: biotin carboxylase (EC 6.3.4.14). Genes: accC (FW778_16155, A0A5J5IGU1)
  N(6)-biotinyl-L-lysyl-[protein] + hydrogencarbonate + ATP = N(6)-carboxybiotinyl-L-lysyl-[protein] + ADP + phosphate + H(+) [RHEA:13501]
Step 1 of 1: acetyl-CoA carboxytransferase (EC 2.1.3.15). Genes: accA (FW778_18280, A0A5J5IBY3), accD (FW778_18845, A0A5J5IDD3)
  N(6)-carboxybiotinyl-L-lysyl-[protein] + acetyl-CoA = N(6)-biotinyl-L-lysyl-[protein] + malonyl-CoA [RHEA:54728]
